DNA damage response > nonhomologous end-joining (NHEJ) repair > Ku70-Ku80 helicase complex > component KU70
Eucalyptus grandis, MapMan bin assignment (PLAZA 5.0)

Identifier: 14.4.1.1
Parent bin: DNA damage response > nonhomologous end-joining (NHEJ) repair > Ku70-Ku80 helicase complex

Genes assigned to this bin (1):
- LOC104450074 (ATP-dependent DNA helicase 2 subunit KU70)
